MapMan bin: RNA biosynthesis > RNA polymerase II-dependent transcription > transcription co-activation > SAGA complex > HAT histone acetyltransferase module
Species: Schrenkiella parvula
Database: MapMan bin assignment (PLAZA 5.0)
Identifier: 15.3.4.3.1
Parent bin: RNA biosynthesis > RNA polymerase II-dependent transcription > transcription co-activation > SAGA complex
Child terms with annotated genes: RNA biosynthesis > RNA polymerase II-dependent transcription > transcription co-activation > SAGA complex > HAT histone acetyltransferase module > component GCN5/ADA4 (1); RNA biosynthesis > RNA polymerase II-dependent transcription > transcription co-activation > SAGA complex > HAT histone acetyltransferase module > component ADA2 (2); RNA biosynthesis > RNA polymerase II-dependent transcription > transcription co-activation > SAGA complex > HAT histone acetyltransferase module > component ADA3 (2); RNA biosynthesis > RNA polymerase II-dependent transcription > transcription co-activation > SAGA complex > HAT histone acetyltransferase module > component SGF29 (1)

RNA biosynthesis > RNA polymerase II-dependent transcription > transcription co-activation > SAGA complex > HAT histone acetyltransferase module > component GCN5/ADA4 (1):
- Sp5g07850

RNA biosynthesis > RNA polymerase II-dependent transcription > transcription co-activation > SAGA complex > HAT histone acetyltransferase module > component ADA2 (2):
- Sp3g06670
- Sp7g14950

RNA biosynthesis > RNA polymerase II-dependent transcription > transcription co-activation > SAGA complex > HAT histone acetyltransferase module > component ADA3 (2):
Sp3g32770 Sp7g27600

RNA biosynthesis > RNA polymerase II-dependent transcription > transcription co-activation > SAGA complex > HAT histone acetyltransferase module > component SGF29 (1):
Sp2g16670
